Organism: Marinobacterium mangrovicola. Proteins placed by automatic annotation (unreviewed entries).

Member: molybdopterin synthase (EC 2.8.1.12). Genes: CLV83_1496 (A0A4R1GPW2)
  2 [molybdopterin-synthase sulfur-carrier protein]-C-terminal-Gly-aminoethanethioate + cyclic pyranopterin phosphate + H2O = molybdopterin + 2 [molybdopterin-synthase sulfur-carrier protein]-C-terminal Gly-Gly + 2 H(+) [RHEA:26333]
Member: molybdopterin molybdotransferase (EC 2.10.1.1). Genes: CLV83_2906 (A0A4R1GD19)
  adenylyl-molybdopterin + molybdate = Mo-molybdopterin + AMP + H(+) [RHEA:35047]
Member: GTP 3',8-cyclase (EC 4.1.99.22). Genes: moaA (CLV83_2908, A0A4V2PDP0)
  GTP + AH2 + S-adenosyl-L-methionine = (8S)-3',8-cyclo-7,8-dihydroguanosine 5'-triphosphate + 5'-deoxyadenosine + L-methionine + A + H(+) [RHEA:49576]
Member: cyclic pyranopterin monophosphate synthase (EC 4.6.1.17). Genes: moaC (CLV83_2904, A0A4R1GNF8)
  (8S)-3',8-cyclo-7,8-dihydroguanosine 5'-triphosphate = cyclic pyranopterin phosphate + diphosphate [RHEA:49580]
Other members. Genes: CLV83_2903 (A0A4R1GGB1), CLV83_2907 (A0A4R1GGW8)

Pathway: molybdopterin biosynthesis (cofactor biosynthesis) in Marinobacterium mangrovicola.
